# Flagellar assembly - Sanguibacter keddieii
KEGG pathway ske02040
Organism: Sanguibacter keddieii (Prokaryotes > Bacteria > Actinomycetota > Sanguibacter)
Projected from a reference pathway through KEGG orthologs, so not all of it need apply to this organism.
Class: Cellular Processes > Cell motility

Genes
* Sked_31230: flagellar hook-basal body protein [K02408]
* Sked_31220: flagellar basal-body M-ring protein/flagellar hook-basal body protein FliF [K02409]
* Sked_31210: flagellar motor switch protein FliG [K02410]
* Sked_31200: hypothetical protein [K02411]
* Sked_31190: type III secretion system ATPase, FliI/YscN [K02412; EC 7.4.2.8]
* Sked_31180: hypothetical protein [K02413]
* Sked_31160: hypothetical protein [K02414]
* Sked_31100: flagellar basal body-associated protein [K02415]
* Sked_31090: flagellar motor switch protein [K02416]
* Sked_31080: flagellar motor switch protein FliN [K02417]
* Sked_31070: flagellar biogenesis protein [K02418]
* Sked_31060: flagellar biosynthetic protein FliP [K02419]
* Sked_31050: flagellar biosynthetic protein FliQ [K02420]
* Sked_31040: flagellar biosynthetic protein FliR [K02421]
* Sked_31020: flagellar biosynthesis protein FlhA [K02400]
* Sked_31030: flagellar biosynthesis pathway, component FlhB [K02401]
* Sked_31250: flagellar basal-body rod protein FlgB [K02387]
* Sked_31240: flagellar basal-body rod protein FlgC [K02388]
* Sked_31150: flagellar hook capping protein [K02389]
* Sked_31140: flagellar hook protein FlgE [K02390]
* Sked_31330: flagellar hook-associated protein FlgK [K02396]
* Sked_31340: flagellar hook-associated protein 3 [K02397]
* Sked_31290: flagellin/flagellar hook associated protein [K02406]
* Sked_31280: flagellar capping protein [K02407]
* Sked_31270: flagellar biosynthetic protein FliS [K02422]
* Sked_31120: flagellar motor component [K02556]
* Sked_31110: flagellar motor protein [K02557]
* Sked_15880: RNA polymerase, sigma 70 subunit, RpoD [K03086]
* Sked_05300: RNA polymerase sigma factor RpoD, C-terminal domain/RNA polymerase sigma factor, sigma-70 family [K03086]
* Sked_23630: RNA polymerase, sigma 28 subunit, SigD/FliA/WhiG [K02405]
* Sked_31310: RNA polymerase, sigma 28 subunit, SigD/FliA/WhiG [K02405]
